Purine metabolism - Sulfuriferula sp. AH1
KEGG pathway sulf00230
Organism: Sulfuriferula sp. AH1 (Prokaryotes > Bacteria > Betaproteobacteria > Sulfuriferula)
Genes are placed on KEGG's reference pathway by orthology. The organism may not use every step.
Class: Metabolism > Nucleotide metabolism

## De novo purine biosynthesis, PRPP + glutamine => IMP (module M00048, complete in this genome)
1) 5-Phospho-alpha-D-ribose 1-diphosphate + L-Glutamine => 5-Phosphoribosylamine. 5-Phosphoribosylamine + Diphosphate + L-Glutamate <=> L-Glutamine + 5-Phospho-alpha-D-ribose 1-diphosphate + H2O (R01072, EC 2.4.2.14). Catalysed by amidophosphoribosyltransferase: CAP31_03005.
2) 5-Phosphoribosylamine => 5'-Phosphoribosylglycinamide. ATP + 5-Phosphoribosylamine + Glycine <=> ADP + Orthophosphate + 5'-Phosphoribosylglycinamide (R04144, EC 6.3.4.13). Catalysed by phosphoribosylamine---glycine ligase: CAP31_10610.
3) 5'-Phosphoribosylglycinamide => 5'-Phosphoribosyl-N-formylglycinamide. 10-Formyltetrahydrofolate + 5'-Phosphoribosylglycinamide <=> Tetrahydrofolate + 5'-Phosphoribosyl-N-formylglycinamide (R04325, EC 2.1.2.2). Catalysed by phosphoribosylglycinamide formyltransferase 1: CAP31_00970.
4) 5'-Phosphoribosyl-N-formylglycinamide => 2-(Formamido)-N1-(5'-phosphoribosyl)acetamidine. ATP + 5'-Phosphoribosyl-N-formylglycinamide + L-Glutamine + H2O <=> ADP + Orthophosphate + 2-(Formamido)-N1-(5'-phosphoribosyl)acetamidine + L-Glutamate (R04463, EC 6.3.5.3). Catalysed by phosphoribosylformylglycinamidine synthase: CAP31_06435.
5) 2-(Formamido)-N1-(5'-phosphoribosyl)acetamidine => Aminoimidazole ribotide. ATP + 2-(Formamido)-N1-(5'-phosphoribosyl)acetamidine <=> ADP + Orthophosphate + Aminoimidazole ribotide (R04208, EC 6.3.3.1). Catalysed by phosphoribosylformylglycinamidine cyclo-ligase: CAP31_00275.
6) Aminoimidazole ribotide => 5-Carboxyamino-1-(5-phospho-D-ribosyl)imidazole. ATP + Aminoimidazole ribotide + HCO3- <=> ADP + Orthophosphate + 5-Carboxyamino-1-(5-phospho-D-ribosyl)imidazole (R07404, EC 6.3.4.18). Catalysed by 5-(carboxyamino)imidazole ribonucleotide synthase: CAP31_00980.
7) 5-Carboxyamino-1-(5-phospho-D-ribosyl)imidazole <=> 1-(5-Phospho-D-ribosyl)-5-amino-4-imidazolecarboxylate (R07405, EC 5.4.99.18). Catalysed by 5-(carboxyamino)imidazole ribonucleotide mutase: CAP31_00985.
8) 1-(5-Phospho-D-ribosyl)-5-amino-4-imidazolecarboxylate <=> 1-(5'-Phosphoribosyl)-5-amino-4-(N-succinocarboxamide)-imidazole. ATP + 1-(5-Phospho-D-ribosyl)-5-amino-4-imidazolecarboxylate + L-Aspartate <=> ADP + Orthophosphate + 1-(5'-Phosphoribosyl)-5-amino-4-(N-succinocarboxamide)-imidazole (R04591, EC 6.3.2.6). Catalysed by phosphoribosylaminoimidazole-succinocarboxamide synthase: CAP31_00285.
9) 1-(5'-Phosphoribosyl)-5-amino-4-(N-succinocarboxamide)-imidazole <=> 1-(5'-Phosphoribosyl)-5-amino-4-imidazolecarboxamide. 1-(5'-Phosphoribosyl)-5-amino-4-(N-succinocarboxamide)-imidazole <=> Fumarate + 1-(5'-Phosphoribosyl)-5-amino-4-imidazolecarboxamide (R04559, EC 4.3.2.2). Catalysed by adenylosuccinate lyase: CAP31_10095.
10) 1-(5'-Phosphoribosyl)-5-amino-4-imidazolecarboxamide => 1-(5'-Phosphoribosyl)-5-formamido-4-imidazolecarboxamide. 10-Formyltetrahydrofolate + 1-(5'-Phosphoribosyl)-5-amino-4-imidazolecarboxamide <=> Tetrahydrofolate + 1-(5'-Phosphoribosyl)-5-formamido-4-imidazolecarboxamide (R04560, EC 2.1.2.3). Catalysed by phosphoribosylaminoimidazolecarboxamide formyltransferase / IMP cyclohydrolase: CAP31_10615.
11) 1-(5'-Phosphoribosyl)-5-formamido-4-imidazolecarboxamide <=> IMP. IMP + H2O <=> 1-(5'-Phosphoribosyl)-5-formamido-4-imidazolecarboxamide (R01127, EC 3.5.4.10). Catalysed by phosphoribosylaminoimidazolecarboxamide formyltransferase / IMP cyclohydrolase: CAP31_10615.

## Guanine ribonucleotide biosynthesis, IMP => GDP,GTP (module M00050, complete in this genome)
1) IMP => Xanthosine 5'-phosphate. IMP + NAD+ + H2O <=> Xanthosine 5'-phosphate + NADH + H+ (R01130, EC 1.1.1.205). Catalysed by IMP dehydrogenase: CAP31_06525.
2) Xanthosine 5'-phosphate => GMP. ATP + Xanthosine 5'-phosphate + Ammonia <=> AMP + Diphosphate + GMP (R01230, EC 6.3.5.2). Catalysed by GMP synthase (glutamine-hydrolysing): CAP31_06530. Alternatively: ATP + Xanthosine 5'-phosphate + L-Glutamine + H2O <=> AMP + Diphosphate + GMP + L-Glutamate (R01231, EC 6.3.5.2). Catalysed by GMP synthase (glutamine-hydrolysing): CAP31_06530.
3) GMP <=> GDP. ATP + GMP <=> ADP + GDP (R00332, EC 2.7.4.8). Catalysed by guanylate kinase: CAP31_13515.
4) GDP <=> GTP. ATP + GDP <=> ADP + GTP (R00330, EC 2.7.4.6). Catalysed by nucleoside-diphosphate kinase: CAP31_10185.

## Adenine ribonucleotide biosynthesis, IMP => ADP,ATP (module M00049, complete in this genome)
1) IMP => N6-(1,2-Dicarboxyethyl)-AMP. GTP + IMP + L-Aspartate <=> GDP + Orthophosphate + N6-(1,2-Dicarboxyethyl)-AMP (R01135, EC 6.3.4.4). Catalysed by adenylosuccinate synthase: CAP31_05760.
2) N6-(1,2-Dicarboxyethyl)-AMP => AMP. N6-(1,2-Dicarboxyethyl)-AMP <=> Fumarate + AMP (R01083, EC 4.3.2.2). Catalysed by adenylosuccinate lyase: CAP31_10095.
3) AMP <=> ADP. ATP + AMP <=> 2 ADP (R00127, EC 2.7.4.3). Catalysed by adenylate kinase: CAP31_10560.
4) ADP <=> ATP. ATP + NDP <=> ADP + Nucleoside triphosphate (R00331, EC 2.7.4.6). Catalysed by nucleoside-diphosphate kinase: CAP31_10185.

## Deoxyribonucleotide biosynthesis, ADP/GDP/CDP/UDP => dATP/dGTP/dCTP/dUTP (module M00053, complete in this genome)
1) ADP => dADP. dADP + Thioredoxin disulfide + H2O <=> Thioredoxin + ADP (R02017, EC 1.17.4.1). Catalysed by ribonucleoside-diphosphate reductase alpha chain: CAP31_09780; ribonucleoside-diphosphate reductase beta chain: CAP31_09775.
2) dADP <=> dATP. ATP + dADP <=> ADP + dATP (R01137, EC 2.7.4.6). Catalysed by nucleoside-diphosphate kinase: CAP31_10185.
3) New starting compound: GDP => dGDP. dGDP + Thioredoxin disulfide + H2O <=> GDP + Thioredoxin (R02019, EC 1.17.4.1). Catalysed by ribonucleoside-diphosphate reductase alpha chain: CAP31_09780; ribonucleoside-diphosphate reductase beta chain: CAP31_09775.
4) dGDP <=> dGTP. ATP + dGDP <=> ADP + dGTP (R01857, EC 2.7.4.6). Catalysed by nucleoside-diphosphate kinase: CAP31_10185.
5) New starting compound: CDP => dCDP. dCDP + Thioredoxin disulfide + H2O <=> Thioredoxin + CDP (R02024, EC 1.17.4.1). Catalysed by ribonucleoside-diphosphate reductase alpha chain: CAP31_09780; ribonucleoside-diphosphate reductase beta chain: CAP31_09775.
6) dCDP => dCTP. ATP + dCDP <=> ADP + dCTP (R02326, EC 2.7.4.6). Catalysed by nucleoside-diphosphate kinase: CAP31_10185.
7) New starting compound: UDP => dUDP. dUDP + Thioredoxin disulfide + H2O <=> Thioredoxin + UDP (R02018, EC 1.17.4.1). Catalysed by ribonucleoside-diphosphate reductase alpha chain: CAP31_09780; ribonucleoside-diphosphate reductase beta chain: CAP31_09775.
8) dUDP => dUTP. ATP + dUDP <=> ADP + dUTP (R02331, EC 2.7.4.6). Catalysed by nucleoside-diphosphate kinase: CAP31_10185.

## Adenine ribonucleotide degradation, AMP => Urate (module M00958, partly present)
1) AMP => IMP. Reaction R00181. No gene is listed for this step.
2) IMP => Inosine. IMP + H2O <=> Inosine + Orthophosphate (R01126, EC 3.1.3.5, 3.1.3.-). Catalysed by 5'/3'-nucleotidase: CAP31_03345; GMP/IMP 5'-nucleotidase: CAP31_03365.
3) From the substrate of step 1: AMP => Adenosine. AMP + H2O <=> Adenosine + Orthophosphate (R00183, EC 3.1.3.5). Catalysed by 5'/3'-nucleotidase: CAP31_03345.
4) Adenosine => Inosine. Adenosine + H2O <=> Inosine + Ammonia (R01560, EC 3.5.4.4). Catalysed by purine-nucleoside/S-methyl-5'-thioadenosine phosphorylase / adenosine deaminase: CAP31_08420.
5) Inosine <=> Hypoxanthine. Inosine + Orthophosphate <=> Hypoxanthine + alpha-D-Ribose 1-phosphate (R01863, EC 2.4.2.1). Catalysed by purine-nucleoside/S-methyl-5'-thioadenosine phosphorylase / adenosine deaminase: CAP31_08420; purine/pyrimidine-nucleoside phosphorylase: CAP31_03535.
6) Hypoxanthine => Xanthine. Reaction R01768 or R01769. No gene is listed for this step.
7) Xanthine => Urate. Reaction R02103 or R02107. No gene is listed for this step.

## Guanine ribonucleotide degradation, GMP => Urate (module M00959, partly present)
1) GMP => Guanosine. GMP + H2O <=> Guanosine + Orthophosphate (R01227, EC 3.1.3.5, 3.1.3.-). Catalysed by 5'/3'-nucleotidase: CAP31_03345; GMP/IMP 5'-nucleotidase: CAP31_03365.
2) Guanosine <=> Guanine. Guanosine + Orthophosphate <=> Guanine + alpha-D-Ribose 1-phosphate (R02147, EC 2.4.2.1). Catalysed by purine-nucleoside/S-methyl-5'-thioadenosine phosphorylase / adenosine deaminase: CAP31_08420; purine/pyrimidine-nucleoside phosphorylase: CAP31_03535.
3) Guanine => Xanthine. Reaction R01676. No gene is listed for this step.
4) Xanthine => Urate. Reaction R02103 or R02107. No gene is listed for this step.

## Further reactions
- D-Ribose 5-phosphate => 5-Phospho-alpha-D-ribose 1-diphosphate. ATP + D-Ribose 5-phosphate <=> AMP + 5-Phospho-alpha-D-ribose 1-diphosphate (R01049, EC 2.7.6.1). Catalysed by ribose-phosphate pyrophosphokinase: CAP31_12260.
- Hypoxanthine => IMP. IMP + Diphosphate <=> Hypoxanthine + 5-Phospho-alpha-D-ribose 1-diphosphate (R01132, EC 2.4.2.8). Catalysed by hypoxanthine phosphoribosyltransferase: CAP31_08555.
- dAMP <=> dADP. ATP + dAMP <=> ADP + dADP (R01547, EC 2.7.4.3). Catalysed by adenylate kinase: CAP31_10560.
- dAMP <=> Deoxyadenosine. dAMP + H2O <=> Deoxyadenosine + Orthophosphate (R02088, EC 3.1.3.5). Catalysed by 5'/3'-nucleotidase: CAP31_03345.
- Adenosine <=> AMP. ATP + Adenosine <=> ADP + AMP (R00185, EC 2.7.1.20). Catalysed by adenosine kinase: CAP31_12315.
- Adenosine <=> Adenine. Adenosine + Orthophosphate <=> Adenine + alpha-D-Ribose 1-phosphate (R01561, EC 2.4.2.1). Catalysed by purine-nucleoside/S-methyl-5'-thioadenosine phosphorylase / adenosine deaminase: CAP31_08420; purine/pyrimidine-nucleoside phosphorylase: CAP31_03535.
- Xanthine => Xanthosine 5'-phosphate. Xanthosine 5'-phosphate + Diphosphate <=> Xanthine + 5-Phospho-alpha-D-ribose 1-diphosphate (R02142, EC 2.4.2.8). Catalysed by hypoxanthine phosphoribosyltransferase: CAP31_08555.
- Xanthosine 5'-phosphate => Xanthosine. Xanthosine 5'-phosphate + H2O <=> Xanthosine + Orthophosphate (R02719, EC 3.1.3.5). Catalysed by 5'/3'-nucleotidase: CAP31_03345.
- Xanthosine <=> Xanthine. Xanthosine + Orthophosphate <=> Xanthine + alpha-D-Ribose 1-phosphate (R02297, EC 2.4.2.1). Catalysed by purine/pyrimidine-nucleoside phosphorylase: CAP31_03535.
- Urea => HCO3- + Ammonia. Urea + 2 H2O <=> HCO3- + 2 Ammonia (R13420, EC 3.5.1.5). Catalysed by urease subunit alpha: CAP31_06750; urease subunit beta: CAP31_06745; urease subunit gamma: CAP31_06740.
- P1,P4-Bis(5'-adenosyl)tetraphosphate => ADP. P1,P4-Bis(5'-adenosyl)tetraphosphate + H2O <=> 2 ADP (R00125, EC 3.6.1.41). Catalysed by bis(5'-nucleosyl)-tetraphosphatase (symmetrical): CAP31_01435.
- ATP => 3',5'-Cyclic AMP. ATP <=> 3',5'-Cyclic AMP + Diphosphate (R00089, EC 4.6.1.1). Catalysed by adenylate cyclase: CAP31_06580.
- 3',5'-Cyclic AMP => AMP. 3',5'-Cyclic AMP + H2O <=> AMP (R00191, EC 3.1.4.53). Catalysed by 3',5'-cyclic-AMP phosphodiesterase: CAP31_04280.
- Guanine => GMP. GMP + Diphosphate <=> Guanine + 5-Phospho-alpha-D-ribose 1-diphosphate (R01229, EC 2.4.2.8). Catalysed by hypoxanthine phosphoribosyltransferase: CAP31_08555.
- dGTP => dGMP. dGTP + H2O <=> dGMP + Diphosphate (R01855, EC 3.6.1.-). Catalysed by XTP/dITP diphosphohydrolase: CAP31_13550.
- dGMP <=> Deoxyguanosine. dGMP + H2O <=> Deoxyguanosine + Orthophosphate (R01968, EC 3.1.3.5). Catalysed by 5'/3'-nucleotidase: CAP31_03345.
- dGMP <=> dGDP. ATP + dGMP <=> ADP + dGDP (R02090, EC 2.7.4.8). Catalysed by guanylate kinase: CAP31_13515.
- N6-Succino-2-amino-2'-deoxyadenylate => dZMP. N6-Succino-2-amino-2'-deoxyadenylate <=> dZMP + Fumarate (R12851, EC 4.3.2.2). Catalysed by adenylosuccinate lyase: CAP31_10095.
- dZMP => dZDP. dZMP + ATP <=> dZDP + ADP (R12852, EC 2.7.4.8). Catalysed by guanylate kinase: CAP31_13515.
- dZDP => dZTP. dZDP + ATP <=> dZTP + ADP (R12853, EC 2.7.4.6). Catalysed by nucleoside-diphosphate kinase: CAP31_10185.
- dGTP => Deoxyguanosine. dGTP + H2O <=> Deoxyguanosine + Triphosphate (R01856, EC 3.1.5.1). Catalysed by dGTPase: CAP31_14025.
- GTP => Guanosine 3'-diphosphate 5'-triphosphate. ATP + GTP <=> AMP + Guanosine 3'-diphosphate 5'-triphosphate (R00429, EC 2.7.6.5). Catalysed by GTP pyrophosphokinase: CAP31_08495; GTP diphosphokinase / guanosine-3',5'-bis(diphosphate) 3'-diphosphatase: CAP31_13505.
- Guanosine 3'-diphosphate 5'-triphosphate <=> Guanosine 3',5'-bis(diphosphate). Guanosine 3'-diphosphate 5'-triphosphate + H2O <=> Guanosine 3',5'-bis(diphosphate) + Orthophosphate (R03409, EC 3.6.1.11, 3.6.1.40). Catalysed by exopolyphosphatase / guanosine-5'-triphosphate,3'-diphosphate pyrophosphatase: CAP31_10935.
- Guanosine 3',5'-bis(diphosphate) <=> GDP. Guanosine 3',5'-bis(diphosphate) + H2O <=> GDP + Diphosphate (R00336, EC 3.1.7.2). Catalysed by GTP diphosphokinase / guanosine-3',5'-bis(diphosphate) 3'-diphosphatase: CAP31_13505.
- GTP => 3',5'-Cyclic GMP. GTP <=> 3',5'-Cyclic GMP + Diphosphate (R00434, EC 4.6.1.1). Catalysed by adenylate cyclase: CAP31_06580.
- IDP <=> ITP. ATP + IDP <=> ADP + ITP (R00722, EC 2.7.4.6). Catalysed by nucleoside-diphosphate kinase: CAP31_10185.
- ITP => IMP. ITP + H2O <=> IMP + Diphosphate (R00720, EC 3.6.1.66). Catalysed by XTP/dITP diphosphohydrolase: CAP31_13550.
- alpha-D-Ribose 1-phosphate <=> D-Ribose 5-phosphate (R01057, EC 5.4.2.2). Catalysed by phosphoglucomutase: CAP31_09975; phosphomannomutase / phosphoglucomutase: CAP31_10450.
- XTP => Xanthosine 5'-phosphate. XTP + H2O <=> Xanthosine 5'-phosphate + Diphosphate (R02720, EC 3.6.1.66). Catalysed by XTP/dITP diphosphohydrolase: CAP31_13550.
- dIDP <=> dITP. ATP + dIDP <=> ADP + dITP (R03530, EC 2.7.4.6). Catalysed by nucleoside-diphosphate kinase: CAP31_10185.
- dITP => 2'-Deoxyinosine 5'-phosphate. dITP + H2O <=> 2'-Deoxyinosine 5'-phosphate + Diphosphate (R03531, EC 3.6.1.66). Catalysed by XTP/dITP diphosphohydrolase: CAP31_13550.
- 3'-AMP => Adenosine. 3'-AMP + H2O <=> Adenosine + Orthophosphate (R01562, EC 3.1.3.6). Catalysed by 5'/3'-nucleotidase: CAP31_03345.
- Guanosine 3'-phosphate => Guanosine. Guanosine 3'-phosphate + H2O <=> Guanosine + Orthophosphate (R02148, EC 3.1.3.6). Catalysed by 5'/3'-nucleotidase: CAP31_03345.
- Sulfate => Adenylyl sulfate. ATP + Sulfate <=> Diphosphate + Adenylyl sulfate (R00529, EC 2.7.7.4). Catalysed by bifunctional enzyme CysN/CysC: CAP31_04450; sulfate adenylyltransferase subunit 1: CAP31_08865; sulfate adenylyltransferase subunit 2: CAP31_04445, CAP31_08870.
- Adenylyl sulfate => 3'-Phosphoadenylyl sulfate. ATP + Adenylyl sulfate <=> ADP + 3'-Phosphoadenylyl sulfate (R00509, EC 2.7.1.25). Catalysed by bifunctional enzyme CysN/CysC: CAP31_04450.

## Modules complete in this genome
- De novo purine biosynthesis, PRPP + glutamine => IMP (M00048)
- Adenine ribonucleotide biosynthesis, IMP => ADP,ATP (M00049)
- Guanine ribonucleotide biosynthesis, IMP => GDP,GTP (M00050)
- Deoxyribonucleotide biosynthesis, ADP/GDP/CDP/UDP => dATP/dGTP/dCTP/dUTP (M00053)
- PRPP biosynthesis, ribose-5P => PRPP (M00005)
